Protein biosynthesis > organelle machinery > plastidial ribosome > large ribosomal subunit proteome > component psRPL33
Aegilops tauschii, MapMan bin assignment (PLAZA 5.0)

Identifier: 17.7.2.1.28
Parent bin: Protein biosynthesis > organelle machinery > plastidial ribosome > large ribosomal subunit proteome

Genes assigned to this bin (8):
- AET1Gv20447900
- AET4Gv20046000
- AET2Gv20749800
- AET2Gv20612400
- AET4Gv20085400
- AET5Gv20015100
- AET6Gv20855500
- AET3Gv20119100
